A KEGG organism pathway
Organism: Escherichia coli BL21(DE3) (Prokaryotes > Bacteria > Enterobacteria > Escherichia)
The steps and any description are KEGG's general ones. This genome's genes are matched to them by orthology.

[Reactions]
* Benzoyl phosphate => Benzoate. Benzoyl phosphate + H2O <=> Benzoate + Orthophosphate (R01421, EC 3.6.1.7). Catalysed by acylphosphatase: yccX (B21_00979).
* Phenol => 4-Hydroxybenzoate. 4-Hydroxybenzoate <=> Phenol + CO2 (R01238, EC 4.1.1.61). Catalysed by flavin prenyltransferase: ubiX (B21_02196).
* 3-Hydroxy-5-oxohexanoate => 3-Hydroxy-5-oxohexanoyl-CoA. 3-Hydroxy-5-oxohexanoate + Acetyl-CoA <=> 3-Hydroxy-5-oxohexanoyl-CoA + Acetate (R07832, EC 2.8.3.8). Catalysed by acetate CoA/acetoacetate CoA-transferase alpha subunit: atoD (B21_02107); acetate CoA/acetoacetate CoA-transferase beta subunit: atoA (B21_02108); acetate CoA-transferase: ydiF (B21_01652).

[Compounds on the reference map, across all species]
Catechol; Anthranilate; Phenol; 4-Hydroxybenzoate; Benzoate; 2,3-Dihydroxybenzoate; 3,4-Dihydroxybenzoate; Benzaldehyde; Aniline; p-Benzoquinone; Benzoyl-CoA; Hydroquinone; 4-Aminobenzoate; 3-Hydroxyanthranilate; 4-Hydroxybenzaldehyde; 4-Hydroxy-3-methoxy-benzaldehyde; 4-Nitrophenol; Crotonoyl-CoA; 1,2,3-Trihydroxybenzene; (S)-3-Hydroxybutanoyl-CoA; Gallate; o-Methoxyphenol; (R)-Mandelate; (S)-Mandelate; 2-Aminophenol; alpha-Oxo-benzeneacetic acid; Phloroglucinol; 2-Maleylacetate; 4-Nitrocatechol; Anthraniloyl-CoA; 4-Hydroxyaniline; Hydroxylaminobenzene; Phenolic phosphate; Benzene-1,2,4-triol; 4-Hydroxybenzoyl-CoA; (S)-4-Hydroxymandelate; 4-Nitrophenyl phosphate; 4-Hydroxyphenylglyoxylate; 2-Pyrone-4,6-dicarboxylate; 2-Aminomuconate semialdehyde; (1E)-4-Oxobut-1-ene-1,2,4-tricarboxylate; 4-Carboxy-2-hydroxymuconate semialdehyde; 2-Amino-5-oxocyclohex-1-enecarbonyl-CoA; 3-O-Methylgallate; Benzoyl phosphate; Vanillyl alcohol; 4-Aminobenzenesulfonate; Terephthalate; Parathion; Aminoparathion; Paraoxon; Diethylthiophosphoric acid; Diethylphosphoric acid; Vanillate; 4-Carboxy-4'-sulfoazobenzene; 4-Sulfocatechol; 3-Sulfomuconate; 4-Sulfolactone; Dihydrophloroglucinol; Nitrobenzene; Nitrosobenzene; 2-Hydroxy-1,4-benzoquinone; (R)-Mandelamide; 1,4-Cyclohexanedione; Benzonitrile; Benzamide; Syringic acid; 3-Nitrophenol; 3-Hydroxyaminophenol; Aminohydroquinone; Phenylboronic acid; o-Nitrobenzoate; o-Hydroxylaminobenzoate; Cyclopropanecarboxylate; Cyclopropanecarboxyl-CoA; 3-Hydroxy-5-oxohexanoate; 3-Hydroxy-5-oxohexanoyl-CoA; Thiobenzamide; Thiobenzamide S-oxide; Thiobenzamide S,S-dioxide; 5-Carboxyvanillic acid; 4-Carboxy-2-hydroxy-6-methoxy-6-oxohexa-2,4-dienoate; 5,5'-Dehydrodivanillate; 2,2',3-Trihydroxy-3'-methoxy-5,5'-dicarboxybiphenyl; 4-[2-(5-Carboxy-2-hydroxy-3-methoxyphenyl)-2-oxoethylidene]-2-hydroxy-2-pentenedioate; 4-Aminocatechol

This pathway is Aminobenzoate degradation - Escherichia coli BL21(DE3).
KEGG pathway ebe00627
Class: Metabolism > Xenobiotics biodegradation and metabolism

[Related pathways]
* Chlorocyclohexane and chlorobenzene degradation; Benzoate degradation; Tryptophan metabolism
